A KEGG organism pathway
Organism: Botrytis cinerea (gray mold) (Eukaryotes > Fungi > Ascomycetes > Leotiomycetes)
Derived from the reference map by orthology, which does not show that the pathway is active here.

[Reactions]
- UDP-glucose => UDP-glucuronate. UDP-glucose + H2O + 2 NAD+ <=> UDP-glucuronate + 2 NADH + 2 H+ (R00286, EC 1.1.1.22). Catalysed by UDPglucose 6-dehydrogenase: BCIN_12g01170.
- D-Glucuronate <=> L-Gulonate. L-Gulonate + NADP+ <=> D-Glucuronate + NADPH + H+ (R01481, EC 1.1.1.2). Catalysed by alcohol dehydrogenase (NADP+): BCIN_10g05550, BCIN_14g01580, BCIN_16g05190, BCIN_03g04540, BCIN_06g00400, BCIN_04g01370, BCIN_11g04790.
- L-Gulonate <=> L-Gulono-1,4-lactone. L-Gulono-1,4-lactone + H2O <=> L-Gulonate (R02933, EC 3.1.1.17). Catalysed by gluconolactonase: BCIN_12g03370, BCIN_02g09380, BCIN_04g02390, BCIN_09g00770.
- myo-Inositol => D-Glucuronate. myo-Inositol + Oxygen <=> D-Glucuronate + H2O (R01184, EC 1.13.99.1). Catalysed by inositol oxygenase: BCIN_01g02510.
- D-Glucuronolactone <=> D-Glucarate. D-Glucuronolactone + NAD+ + 2 H2O <=> D-Glucarate + NADH + H+ (R02957, EC 1.2.1.3). Catalysed by aldehyde dehydrogenase (NAD+): BCIN_13g05810, BCIN_03g01130.
- 2,5-Dioxopentanoate <=> 2-Oxoglutarate. 2,5-Dioxopentanoate + NADP+ + H2O <=> 2-Oxoglutarate + NADPH + H+ (R00264, EC 1.2.1.3). Catalysed by aldehyde dehydrogenase (NAD+): BCIN_13g05810, BCIN_03g01130.
- D-Arabinose <=> D-Arabinono-1,4-lactone. D-Arabinose + NAD+ <=> D-Arabinono-1,4-lactone + NADH + H+ (R01574, EC 1.1.1.116). Catalysed by D-arabinose 1-dehydrogenase: Bcara2 (BCIN_01g08770).
- D-Arabinono-1,4-lactone => Dehydro-D-arabinono-1,4-lactone. D-Arabinono-1,4-lactone + Oxygen <=> Dehydro-D-arabinono-1,4-lactone + Hydrogen peroxide (R02715, EC 1.1.3.37). Catalysed by D-arabinono-1,4-lactone oxidase: Bcalo1 (BCIN_09g06500).

The pathway described above: Ascorbate and aldarate metabolism - Botrytis cinerea (gray mold)
KEGG pathway bfu00053
Class: Metabolism > Carbohydrate metabolism
